One subsystem of EMBL GEMs Thermoactinomyces daqus H 18, a genome-scale metabolic model of Thermoactinomyces daqus H 18: 13 reactions and 17 genes.
The model file names no subsystems; reactions are grouped by the subsystem or pathway that their identifiers have in BiGG, VMH, KEGG or MetaCyc, so a group may be only a fragment of its pathway.

1. Alanyl aminopeptidase (cys-gly), EC 3.4.13.18
   Cys-Gly + H2O => L-Cysteine + Glycine  (cytosol)
   Genes: WP_033100213.1 or WP_033101847.1 or WP_033102386.1

2. Cysteine synthase  Thiosulfate, EC 2.5.1.47, 2.5.1.49, 4.2.99.8
   O-Acetyl-L-serine + Reduced thioredoxin + Thiosulfate <=> Acetate + L-Cysteine + H+ + Sulfite + Oxidized thioredoxin  (cytosol)
   Genes: WP_033100680.1

3. Cysteine Desulfhydrase, EC 4.4.1.8
   L-Cysteine + H2O => Hydrogen sulfide + Ammonium + Pyruvate  (cytosol)
   Genes: WP_033100917.1 or WP_033101767.1 or WP_052154281.1

4. Cysteine synthase, EC 2.5.1.65
   O-Acetyl-L-serine + Hydrogen sulfide => Acetate + L-Cysteine + H+  (cytosol)
   Genes: WP_033100300.1 or WP_033100680.1

5. Cysteine desulfurase
   L-Cysteine => L-Alanine + Sulfur  (cytosol)
   Genes: WP_033102386.1

6. Cysteine transaminase, EC 2.6.1.3
   2-Oxoglutarate + L-Cysteine <=> L-Glutamate + Mercaptopyruvate  (cytosol)
   Genes: WP_033099306.1

7. Cysteine synthase, EC 2.5.1.47, 2.5.1.65
   O-Acetyl-L-serine + Hydrogen sulfide => Acetate + L-Cysteine  (cytosol)
   Genes: WP_033100680.1

8. Sulfate adenyltransferase, EC 2.7.7.4
   ATP + GTP + H2O + Sulfate => Adenosine 5'-phosphosulfate + GDP + Phosphate + Diphosphate  (cytosol)
   Genes: WP_033100617.1

9. Adenylyl-sulfate kinase, EC 2.7.1.25
   Adenosine 5'-phosphosulfate + ATP => ADP + H+ + 3'-Phosphoadenylyl sulfate  (cytosol)
   Genes: WP_033099907.1 or WP_033100581.1

10. Phosphoadenylyl-sulfate reductase (thioredoxin), EC 1.8.4.8
   3'-Phosphoadenylyl sulfate + Reduced thioredoxin => 2 H+ + Adenosine 3',5'-bisphosphate + Sulfite + Oxidized thioredoxin  (cytosol)
   Genes: WP_033102107.1 or WP_052153842.1 or WP_081943674.1

11. 3',5'-bisphosphate nucleotidase, EC 3.1.3.7
   H2O + Adenosine 3',5'-bisphosphate => AMP + Phosphate  (cytosol)

12. Serine O-acetyltransferase, EC 2.3.1.30
   Acetyl-CoA + L-Serine <=> O-Acetyl-L-serine + CoA  (cytosol)
   Genes: WP_033099670.1 or WP_081943797.1

13. O-acetyl-L-serine sulfhydrylase, EC 2.5.1.47
   O-Acetyl-L-serine + Thiosulfate => Acetate + S-Sulfo-L-cysteine  (cytosol)
   Genes: WP_033100680.1 or WP_033101767.1

Genes: WP_033099907.1, WP_033100581.1, WP_033100680.1, WP_033100213.1, WP_033101847.1, WP_033102386.1, WP_033100917.1, WP_033101767.1, WP_052154281.1, WP_033100300.1, WP_033099306.1, WP_033102107.1, WP_052153842.1, WP_081943674.1, WP_033100617.1, WP_033099670.1, WP_081943797.1

Subsystem: Cysteine Metabolism